Pyridoxine 5'-phosphate biosynthesis in Photobacterium halotolerans

Class: Cofactor biosynthesis. Proteins placed by automatic annotation (unreviewed entries).

Sub-pathway: pyridoxine 5'-phosphate from D-erythrose 4-phosphate
Step 1 of 5: erythrose-4-phosphate dehydrogenase (EC 1.2.1.72). Genes: gapA (KY46_09915, A0A0F5VCP0)
  D-erythrose 4-phosphate + NAD(+) + H2O = 4-phospho-D-erythronate + NADH + 2 H(+) [RHEA:12056]
Step 2 of 5: 4-phosphoerythronate dehydrogenase (EC 1.1.1.290). Genes: pdxB (KY46_01080, A0A0F5VHY5)
  4-phospho-D-erythronate + NAD(+) = (R)-3-hydroxy-2-oxo-4-phosphooxybutanoate + NADH + H(+) [RHEA:18829]
Step 3 of 5: phosphoserine transaminase (EC 2.6.1.52). Genes: serC (KY46_05780, A0A0F5VFF8)
  O-phospho-L-serine + 2-oxoglutarate = 3-phosphooxypyruvate + L-glutamate [RHEA:14329]
  4-(phosphooxy)-L-threonine + 2-oxoglutarate = (R)-3-hydroxy-2-oxo-4-phosphooxybutanoate + L-glutamate [RHEA:16573]
Step 4 of 5: 4-hydroxythreonine-4-phosphate dehydrogenase (EC 1.1.1.262). Genes: pdxA (KY46_19260, A0A0F5V884)
  4-(phosphooxy)-L-threonine + NAD(+) = 3-amino-2-oxopropyl phosphate + CO2 + NADH [RHEA:32275]
Step 5 of 5: pyridoxine 5'-phosphate synthase (EC 2.6.99.2). Genes: pdxJ (KY46_19565, A0A0F5V8Z0)
  3-amino-2-oxopropyl phosphate + 1-deoxy-D-xylulose 5-phosphate = pyridoxine 5'-phosphate + phosphate + 2 H2O + H(+) [RHEA:15265]
